# Thermaerobacillus caldiproteolyticus U458

Carbohydrate-active enzymes of this genome, by CAZy family (locus or protein name [GenBank protein]).
Taxonomy ID: 247480
Lineage: cellular organisms; Bacteria; Bacillati; Bacillota; Bacilli; Caryophanales; Anoxybacillaceae; Thermaerobacillus
Glycoside Hydrolases (GH) in 22 proteins; GlycosylTransferases (GT) in 32 proteins; Carbohydrate Esterases (CE) in 7 proteins; Carbohydrate-Binding Modules (CBM) in 17 proteins

GH1
  ISX45_14675 [QPA30793.1]
  ISX45_05375 [QPA32400.1]
GH4
  ISX45_04105 [QPA32180.1]
GH13
  ISX45_00200 [QPA31489.1]
  ISX45_00390 [QPA31523.1]
  ISX45_01215 [QPA31666.1]
  ISX45_06085 (TreC) [QPA32519.1]
  ISX45_15220 [QPA30883.1]
GH13+CBM20
  ISX45_10930 [QPA30161.1]
GH23
  ISX45_01620 [QPA31739.1]
GH25
  ISX45_19200 [QPA33379.1]
GH31
  ISX45_01220 [QPA31667.1]
GH36
  ISX45_08725 [QPA32935.1]
GH38
  ISX45_04985 (MngB) [QPA32330.1]
GH73
  ISX45_14410 [QPA30748.1]
  ISX45_14370 [QPA30741.1]
GH170
  ISX45_05015 [QPA32336.1]
GT1
  ISX45_14305 (fragment) [QPA30731.1]
  ISX45_16680 [QPA31114.1]
  ISX45_14310 (fragment) [QPA30732.1]
GT2
  ISX45_14165 (fragment) [QPA30705.1]
  ISX45_13930 [QPA30663.1]
  ISX45_14160 [QPA30704.1]
  ISX45_08360 [QPA32889.1]
  ISX45_07605 [QPA32765.1]
  ISX45_14125 [QPA30697.1]
  ISX45_11650 [QPA30288.1]
  ISX45_15235 [QPA30885.1]
  ISX45_14345 [QPA30738.1]
GT4
  ISX45_14315 [QPA33285.1]
  ISX45_09950 [QPA29989.1]
  ISX45_04930 [QPA32320.1]
  ISX45_01685 [QPA31751.1]
  ISX45_08875 (BshA) [QPA32964.1]
GT5
  ISX45_12695 (GlgA) [QPA30475.1]
GT26
  ISX45_14515 [QPA30766.1]
GT28
  ISX45_05385 (fragment) [QPA32402.1]
  ISX45_17035 [QPA31172.1]
  ISX45_09770 [QPA29958.1]
  ISX45_17020 [QPA31169.1]
GT35
  ISX45_12690 [QPA30474.1]
GT51
  ISX45_15135 [QPA30867.1]
  ISX45_06945 [QPA33142.1]
  ISX45_12190 [QPA30384.1]
  ISX45_08800 [QPA32949.1]
GT119
  ISX45_02890 (SpovE) [QPA31962.1]
  ISX45_02670 [QPA31921.1]
  ISX45_01655 [QPA31746.1]
GTnc
  ISX45_14090 (PseG) [QPA30690.1]
CE4
  ISX45_18165 (PdaA) [QPA31348.1]
  ISX45_17025 [QPA31170.1]
  ISX45_04950 [QPA32323.1]
  ISX45_16525 (PdaB) [QPA31098.1]
  ISX45_03620 [QPA33090.1]
CE9
  ISX45_09395 (NagA) [QPA33201.1]
CE14
  ISX45_08880 (Bshb1) [QPA33188.1]
CBM34+GH13
  ISX45_01195 [QPA31663.1]
CBM48+GH13
  ISX45_12710 (GlgB) [QPA30478.1]
CBM50
  ISX45_00055 [QPA33035.1]
  ISX45_04075 [QPA32175.1]
  ISX45_02180 [QPA31836.1]
  ISX45_04010 (YneA) [QPA32164.1]
  ISX45_11230 (SafA) [QPA30213.1]
  ISX45_11450 (SpoviD) [QPA30252.1]
  ISX45_02730 (SafA) [QPA31933.1]
  ISX45_09240 [QPA33028.1]
  ISX45_13660 [QPA30612.1]
CBM50+CBM50+CBM50
  ISX45_04600 [QPA32263.1]
CBM50+CBM50+CBM50+GH18
  ISX45_04700 [QPA32279.1]
CBM50+CBM50+GH18
  ISX45_15730 [QPA30969.1]
CBM68+CBM48+GH13
  ISX45_12325 (PulA) [QPA30409.1]